Bile acid biosynthesis in Mus musculus (part 2 of 2)
Subsystem of 10090 (GEMsforTrophicLevels), a genome-scale metabolic model of Mus musculus. It holds 250 reactions and 106 genes.

- chenodeoxycholoyl-CoA + taurine -> CoA + taurochenodeoxycholate in the peroxisome. HMR_1720 (EC 2.3.1.65), encoded by Baat. PMID 12810727, 6884990.
- chenodeoxycholoyl-CoA + glycine -> CoA + glycochenodeoxycholate in the peroxisome. Bile Acid Coenzyme A: Amino Acid N-Acyltransferase (EC 2.3.1.65), encoded by Baat.
- (24R,25R)3alpha,7alpha,24-trihydroxy-5beta-cholestanoyl-CoA + 2 H+ + 2 NADPH + O2 -> 3alpha,7alpha-dihydroxy-5beta-cholest-24-enoyl-CoA + 3 H2O + 2 NADP+ in the peroxisome. Hydroxysteroid (17-Beta) Dehydrogenase 4, encoded by Hsd17b4.
- 3alpha,7alpha-dihydroxy-5beta-cholest-24-enoyl-CoA + FADH2 + 0.5 O2 -> (24R,25R)3alpha,7alpha,24-trihydroxy-5beta-cholestanoyl-CoA + FAD in the peroxisome. Acyl-Coenzyme A Oxidase 2, Branched Chain (EC 1.3.3.6), encoded by Acox2. PMID 11181649.
- 7 3alpha,7alpha-dihydroxy-5beta-cholest-24-enoyl-CoA + 3 CO2 + 8 CoA + 2 H2O -> 8 propanoyl-CoA + 7 Chenodeoxyglycocholoyl Coenzyme A in the peroxisome. Peroxisomal Thiolase 2 (EC 2.7.7.4), encoded by Scp2. PMID 1703300.
- glycine + Chenodeoxyglycocholoyl Coenzyme A -> CoA + glycochenodeoxycholate in the peroxisome. Bile Acid Coenzyme A: Amino Acid N-Acyltransferase (EC 2.3.1.65), encoded by Baat.
- 25(R)DHCA-CoA + 0.5 O2 -> 3alpha,7alpha-dihydroxy-5beta-cholest-24-enoyl-CoA + H2O in the peroxisome. Alpha-Methylacyl Coenzyme A Racemase (Reductase) (EC 5.1.99.4), encoded by Amacr.
- 25(R)DHCA-CoA + CoA + O2 -> chenodeoxycholoyl-CoA + H2O + propanoyl-CoA in the peroxisome. Propionyl Coenzyme A C2-Trimethyltridecanoyltransferase (EC 2.3.1.154), encoded by Scp2. PMID 10706581.
- AMP + chenodeoxycholoyl-CoA + PPi <-> ATP + chenodiol + CoA in the endoplasmic reticulum. HMR_1727 (EC 6.2.1.7), encoded by Slc27a2 or Slc27a5. PMID 10749848, 10884298, 15026425, 438652, 6173037.
- cholesterol + H+ + NADPH + O2 -> 24-hydroxycholesterol + H2O + NADP+ in the cytosol. Cholesterol 24-Hydroxylase (EC 1.14.13.98), encoded by Cyp46a1. PMID 14640697, 10377398.
- 24-hydroxycholesterol + H+ + NADPH + O2 -> cholest-5-ene-3beta,7alpha,24(S)-triol + H2O + NADP+ in the cytosol. 24-Hydroxycholesterol 7Alpha-Hydroxylase (EC 1.14.13.99), encoded by Cyp39a1. PMID 10748047.
- cholest-5-ene-3beta,7alpha,24(S)-triol + NAD+ -> 4-cholesten-7alpha,24(S)-diol-3-one + H+ + NADH in the cytosol. Cholest-5-Ene-3Beta, 7Alpha-Diol 3Beta-Dehydrogenase (EC 1.1.1.181), encoded by Hsd3b7. PMID 12679481, 11067870.
- 4-cholesten-7alpha,24(S)-diol-3-one + H+ + NADPH + O2 -> 4-cholesten-7alpha,12alpha,24(S)-triol-3-one + H2O + NADP+ in the cytosol. 7Alpha-Hydroxycholest-4-En-3-One 12Alpha-Hydroxylase (EC 1.14.13.95), encoded by Cyp8b1. PMID 10051404.
- 4-cholesten-7alpha,12alpha,24(S)-triol-3-one + H+ + NADPH -> 5beta-cholestan-7alpha,12alpha,24(S)-triol-3-one + NADP+ in the cytosol. Delta4-3-Oxosteroid 5Beta-Reductase (EC 1.3.1.3), encoded by Akr1d1. PMID 7508385.
- 4-cholesten-7alpha,24(S)-diol-3-one + H+ + NADPH -> 5beta-cholestan-7alpha,24(S)-diol-3-one + NADP+ in the cytosol. Delta4-3-Oxosteroid 5Beta-Reductase (EC 1.3.1.3), encoded by Akr1d1. PMID 7508385.
- 5beta-cholestan-3alpha,7alpha,12alpha,24(S)-tetrol + H+ + NADPH + O2 -> 5beta-cholestan-3alpha,7alpha,12alpha,24(S),27-pentol + H2O + NADP+ in the mitochondria. Cholestanetriol 26-Monooxygenase (EC 1.14.13.15), encoded by Cyp27a1. PMID 1708392, 2019602, 9660774.
- 5beta-cholestan-3alpha,7alpha,12alpha,24(S),27-pentol + H+ + NADPH + O2 -> 3alpha,7alpha,12alpha,24(S)-tetrahydroxy-5beta-cholestan-27-al + 2 H2O + NADP+ in the mitochondria. Cholestanetriol 26-Monooxygenase (EC 1.14.13.15), encoded by Cyp27a1. PMID 1708392, 9660774.
- 3alpha,7alpha,12alpha,24(S)-tetrahydroxy-5beta-cholestan-27-al + NADPH + O2 -> H2O + NADP+ + tetraHCA in the mitochondria. Cholestanetriol 26-Monooxygenase (EC 1.14.13.15), encoded by Cyp27a1. PMID 1708392, 9660774.
- 5beta-cholestan-3alpha,7alpha,24(S)-triol + H+ + NADPH + O2 -> 5beta-cholestan-3alpha,7alpha,24(S),27-tetrol + H2O + NADP+ in the mitochondria. Cholestanetriol 26-Monooxygenase (EC 1.14.13.15), encoded by Cyp27a1. PMID 1708392, 2019602, 9660774.
- 5beta-cholestan-3alpha,7alpha,24(S),27-tetrol + H+ + NADPH + O2 -> 3alpha,7alpha,24(S)-trihydroxy-5beta-cholestan-27-al + 2 H2O + NADP+ in the mitochondria. Cholestanetriol 26-Monooxygenase (EC 1.14.13.15), encoded by Cyp27a1. PMID 1708392, 9660774.
- 3alpha,7alpha,24(S)-trihydroxy-5beta-cholestan-27-al + NADPH + O2 -> 3,7,24THCA + H2O + NADP+ in the mitochondria. Cholestanetriol 26-Monooxygenase (EC 1.14.13.15), encoded by Cyp27a1. PMID 1708392, 9660774.
- ATP + CoA + tetraHCA -> 25(R)TetraHCA-CoA + AMP + PPi in the cytosol. Cholate Coenzyme A Ligase (EC 6.2.1.7), encoded by Slc27a2 or Slc27a5. PMID 10479480, 10749848, 11980911.
- 3,7,24THCA + ATP + CoA -> 3,7,24THCA-CoA + AMP + PPi in the cytosol. Cholate Coenzyme A Ligase (EC 6.2.1.7), encoded by Slc27a2 or Slc27a5. PMID 10479480, 10749848, 11980911.
- 25(R)TetraHCA-CoA -> (24R,25R)3alpha,7alpha,12alpha,24-tetrahydroxy-5beta-cholestanoyl-CoA in the peroxisome. Alpha-Methylacyl Coenzyme A Racemase (EC 5.1.99.4), encoded by Amacr. PMID 7649182, 11060344, 10655068.
- 3,7,24THCA-CoA -> (24R,25R)3alpha,7alpha,24-trihydroxy-5beta-cholestanoyl-CoA in the peroxisome. Alpha-Methylacyl Coenzyme A Racemase (EC 5.1.99.4), encoded by Amacr. PMID 7649182, 11060344, 10655068.
- cholesterol + H+ + NADPH + O2 -> 27-hydroxycholesterol + H2O + NADP+ in the mitochondria. Cholestanetriol 26-Monooxygenase (EC 1.14.13.15), encoded by Cyp27a1. PMID 1708392.
- 27-hydroxycholesterol + H+ + NADPH + O2 -> cholest-5-ene-3beta,7alpha,27-triol + H2O + NADP+ in the cytosol. 25/26-Hydroxycholesterol 7Alpha-Hydroxylase (EC 1.14.13.100), encoded by Cyp7b1. PMID 10588945.
- cholest-5-ene-3beta,7alpha,27-triol + NAD+ -> 4-cholesten-7alpha,27-diol-3-one + H+ + NADH in the cytosol. Cholest-5-Ene-3Beta, 7Alpha-Diol 3Beta-Dehydrogenase (EC 1.1.1.181), encoded by Hsd3b7. PMID 12679481, 11067870.
- 4-cholesten-7alpha,27-diol-3-one + H+ + NADPH + O2 -> 4-cholesten-7alpha,12alpha,27-triol-3-one + H2O + NADP+ in the cytosol. 7Alpha-Hydroxycholest-4-En-3-One 12Alpha-Hydroxylase (EC 1.14.13.95), encoded by Cyp8b1. PMID 10051404.
- 4-cholesten-7alpha,12alpha,27-triol-3-one + H+ + NADPH -> 5beta-cholestan-7alpha,12alpha,27-triol-3-one + NADP+ in the cytosol. Delta4-3-Oxosteroid 5Beta-Reductase (EC 1.3.1.3), encoded by Akr1d1. PMID 7508385.
- 4-cholesten-7alpha,27-diol-3-one + H+ + NADPH -> 5beta-cholestan-7alpha,27-diol-3-one + NADP+ in the cytosol. Delta4-3-Oxosteroid 5Beta-Reductase (EC 1.3.1.3), encoded by Akr1d1. PMID 7508385.
- cholest-5-ene-3beta,7alpha,27-triol + H+ + 2 NADPH + 2 O2 -> 3 H2O + 2 NADP+ + 3beta,7alpha-dihydroxy-5-cholestenoate in the cytosol. RE2632 (EC 2.1.1.13), no gene assigned. PMID 9660774.
- NADP+ + 3beta,7alpha-dihydroxy-5-cholestenoate <-> H+ + NADPH + 7alpha-hydroxy-3-oxo-4-cholestenoic acid in the cytosol. RE1829, no gene assigned. PMID 9660774.
- cholesterol + H+ + NADPH + O2 -> 25-hydroxycholesterol + H2O + NADP+ in the endoplasmic reticulum. HMR_1776 (EC 1.14.99.38), encoded by Ch25h. PMID 9852097.
- 25-hydroxycholesterol + H+ + NADPH + O2 -> cholest-5-ene-3beta,7alpha,25-triol + H2O + NADP+ in the endoplasmic reticulum. HMR_1777 (EC 1.14.13.100), encoded by Cyp7b1. PMID 10588945.
- 7alpha,25-dihydroxy-4-cholesten-3-one + H+ + NADH <-> cholest-5-ene-3beta,7alpha,25-triol + NAD+ in the endoplasmic reticulum. HMR_1778, encoded by Hsd3b7.
- cholesterol + H+ + NADPH + O2 -> 20-hydroxycholesterol + H2O + NADP+ in the endoplasmic reticulum. Cholesterol 25-Hydroxylase (EC 1.14.99.38), encoded by Ch25h. PMID 9852097.
- cholesterol + H+ + NADPH + O2 -> 26-hydroxycholesterol + H2O + NADP+ in the mitochondria. HMR_1784 (EC 1.14.99.38), encoded by Ch25h. PMID 9852097.
- 26-hydroxycholesterol + NADP+ <-> 3beta-hydroxy-5-cholestenal + H+ + NADPH in the mitochondria. HMR_1790 (EC 1.14.13.15), encoded by Cyp27a1. PMID 9660774.
- 3beta-hydroxy-5-cholestenal + H2O + NADP+ <-> 3beta-hydroxy-5-cholestene-27-oate + 2 H+ + NADPH in the mitochondria. HMR_1792 (EC 1.14.13.15), encoded by Cyp27a1. PMID 9660774.
- 3beta-hydroxy-5-cholestene-27-oate + H+ + NADPH + O2 -> 3beta,7alpha-dihydroxy-5-cholestenoate + H2O + NADP+ in the mitochondria. HMR_1794 (EC 1.14.13.15), encoded by Cyp27a1. PMID 9660774.
- 3beta,7alpha-dihydroxy-5-cholestenoate + NADP+ -> 7alpha-hydroxy-3-oxo-4-cholestenoic acid + H+ + NADPH in the mitochondria. HMR_1796 (EC 1.14.13.15), encoded by Cyp27a1. PMID 9660774.
- 26-hydroxycholesterol + H+ + NADPH + O2 -> cholest-5-ene-3beta,7alpha,27-triol + H2O + NADP+ in the mitochondria. HMR_1798 (EC 1.14.13.-), encoded by Cyp2e1 or Cyp27a1. PMID 11181760, 11067870, 11454857.
- cholest-5-ene-3beta,7alpha,27-triol + H+ + 2 NADPH + 2 O2 -> 3beta,7alpha-dihydroxy-5-cholestenoate + 3 H2O + 2 NADP+ in the mitochondria. HMR_1800 (EC 1.14.13.15), encoded by Cyp27a1. PMID 9660774.
- 26-hydroxycholesterol + NAD+ <-> H+ + NADH + 7alpha-hydroxycholest-4-en-3-one in the mitochondria. RE2814 (EC 3.5.1.14), no gene assigned.
- 5beta-cholestane-3alpha,7alpha-diol + 2 NADP+ <-> 2 H+ + 2 NADPH + 7alpha-hydroxycholest-4-en-3-one in the mitochondria. 3Alpha-Hydroxysteroid 3-Dehydrogenase (Si-Specific) (EC 1.1.1.50), no gene assigned. PMID 11454857.
- cholesterol + H+ + NADPH + O2 -> 26-hydroxycholesterol + H2O + NADP+ in the endoplasmic reticulum. Cholesterol 25-Hydroxylase (EC 1.14.99.38), encoded by Ch25h. PMID 9852097.
- 26-hydroxycholesterol + NAD+ -> 7alpha-hydroxycholest-4-en-3-one + H+ + NADH in the endoplasmic reticulum. HMR_1787, no gene assigned.
- 26-hydroxycholesterol + H+ + NADPH + O2 -> H2O + NADP+ + cholest-5-ene-3beta,7alpha,27-triol in the endoplasmic reticulum. Oxysterol 7Alpha-Hydroxylase (EC 1.14.13.17), encoded by Cyp7b1.
- cholesterol + H+ + NADPH + O2 -> 26-hydroxycholesterol + H2O + NADP+ in the cytosol. Cholesterol 25-Hydroxylase (EC 1.14.99.38), encoded by Ch25h. PMID 9852097.
- 26-hydroxycholesterol + H+ + NADPH + O2 -> cholest-5-ene-3beta,7alpha,27-triol + H2O + NADP+ in the cytosol. HMR_1797 (EC 1.14.13.-), encoded by Cyp2e1 or Cyp27a1. PMID 11181760, 11067870, 11454857.
- 26-hydroxycholesterol + NADP+ <-> H+ + NADPH + 3beta-hydroxy-5-cholestenal in the cytosol. RE1827 (EC 5.3.3.1), no gene assigned. PMID 9660774.
- H2O + NADP+ + 3beta-hydroxy-5-cholestenal <-> 2 H+ + NADPH + 3beta-hydroxy-5-cholestene-27-oate in the cytosol. RE1830 (EC 1.14.13.67), no gene assigned. PMID 9660774.
- H+ + NADPH + O2 + 3beta-hydroxy-5-cholestene-27-oate -> H2O + NADP+ + 3beta,7alpha-dihydroxy-5-cholestenoate in the cytosol. RE1828, no gene assigned. PMID 9660774.
- 5beta-cholestan-3alpha,7alpha,12alpha-triol + H+ + NADPH + O2 -> 5beta-cholestane-3alpha,7alpha,12alpha,25-tetrol + H2O + NADP+ in the endoplasmic reticulum. HMR_1810 (EC 1.14.13.67), encoded by Cyp3a25 or Cyp3a13 or Cyp3a16 or Cyp3a44 or Cyp3a11 or Cyp3a59 or Cyp3a57 or Cyp3a41a or Cyp3a41b. PMID 11454857, 9931427, 10706592.
- 5beta-cholestane-3alpha,7alpha,12alpha,25-tetrol + H+ + NADPH + O2 -> 5beta-cholestane-3alpha,7alpha,12alpha,24s,25-pentol + H2O + NADP+ in the endoplasmic reticulum. HMR_1811 (EC 1.14.13.15), encoded by Cyp27a1. PMID 11454857.
- 3alpha,7alpha,12alpha,25-tetrahydroxy-5beta-cholestane-24-one + H+ + NADPH <-> 5beta-cholestane-3alpha,7alpha,12alpha,24s,25-pentol + NADP+ in the endoplasmic reticulum. HMR_1813 (EC 1.1.1.-), encoded by Wwox or Rdh13 or Rdh14 or Rdh12 or Dhrs2 or Rdh10 or Mdh1b or Adh5 or Bdh2 or Sdr16c5 or Hsd17b11 or Akr1b8 or Hsd17b14 or Cbr4 or Hsd11b2 or Sdr42e1 or Ctbp1 or Htatip2 or Sdr9c7 or Hsd3b7 or Akr1b7 or Akr1b10 or Hsd17b8 or Sdr42e2. PMID 9931427, 10706592.
- 5beta-cholestane-3alpha,7alpha,12alpha,25-tetrol + H+ + NADPH + O2 -> 5beta-cholestane-3alpha,7alpha,12alpha,23,25-pentol + H2O + NADP+ in the endoplasmic reticulum. HMR_1815 (EC 1.14.13.67), encoded by Cyp3a25 or Cyp3a13 or Cyp3a16 or Cyp3a44 or Cyp3a11 or Cyp3a59 or Cyp3a57 or Cyp3a41a or Cyp3a41b. PMID 10706592, 11454857, 9931427.
- 5beta-cholestane-3alpha,7alpha,12alpha,25-tetrol + H+ + NADPH + O2 -> 5beta-cholestane-3alpha,7alpha,12alpha,24r,25-pentol + H2O + NADP+ in the endoplasmic reticulum. HMR_1817 (EC 1.14.13.67), encoded by Cyp3a25 or Cyp3a13 or Cyp3a16 or Cyp3a44 or Cyp3a11 or Cyp3a59 or Cyp3a57 or Cyp3a41a or Cyp3a41b. PMID 11454857, 9931427, 10706592.
- 5beta-cholestane-3alpha,7alpha,12alpha,25-tetrol + H+ + NADPH + O2 -> 5beta-cholestane-3alpha,7alpha,12alpha,25,27-pentol + H2O + NADP+ in the endoplasmic reticulum. HMR_1819 (EC 1.14.13.67), encoded by Cyp3a25 or Cyp3a13 or Cyp3a16 or Cyp3a44 or Cyp3a11 or Cyp3a59 or Cyp3a57 or Cyp3a41a or Cyp3a41b. PMID 11454857, 9931427, 10706592.
- cholate + H2O + NADP+ -> 3alpha,12alpha-dihydroxy-5beta-cholanate + H+ + NADPH + O2 in the endoplasmic reticulum. HMR_1831 (EC 1.14.13.17), encoded by Cyp7a1. PMID 12393855, 11344576.
- 3alpha,12alpha-dihydroxy-5beta-cholanate + ATP + CoA <-> AMP + deoxycholoyl-CoA + PPi in the endoplasmic reticulum. HMR_1833 (EC 6.2.1.7), encoded by Slc27a2 or Slc27a5. PMID 6639941.
- 3alpha,12alpha-dihydroxy-5beta-cholanate + UDP-glucuronate -> UDP + Deoxycholic acid-24glucuronide, CDA-24G in the endoplasmic reticulum. UDP-Glucuronosyltransferase (UGT) ER (deoxycholic acid) (EC 2.4.1.17), encoded by Ugt2a1 or ENSMUSG00000107180. PMID 23756265, 21995321.
- 3alpha,12alpha-dihydroxy-5beta-cholanate + UDP-glucuronate -> UDP + Deoxycholic acid-3glucuronide, CDA-3G in the endoplasmic reticulum. UDP-Glucuronosyltransferase (UGT) ER (deoxycholic acid) (EC 2.4.1.17), encoded by Ugt2a1 or ENSMUSG00000107180. PMID 23756265, 21995321.
- CoA + H+ + taurodeoxycholate <-> deoxycholoyl-CoA + taurine in the peroxisome. HMR_1837 (EC 2.3.1.65), encoded by Baat. PMID 11980911, 10884298.
- AMP + H+ + PPi + taurolithocholate <-> ATP + lithocholate + taurine in the peroxisome. HMR_1842 (EC 6.2.1.-, 2.3.1.65), encoded by Baat. PMID 11980911.
- AMP + glycolithocholate + H+ + PPi <-> ATP + glycine + lithocholate in the peroxisome. HMR_1845 (EC 6.2.1.-, 2.3.1.65), encoded by Baat. PMID 11980911.
- H+ + lithocholate + NADPH + O2 -> 3alpha,12alpha-dihydroxy-5beta-cholanate + H2O + NADP+ in the endoplasmic reticulum. HMR_1840 (EC 1.14.13.95), encoded by Cyp8b1. PMID 11980911.
- glycolithocholate + PAPS -> H+ + PAP + sulfoglycolithocholate in the cytosol. HMR_1846 (EC 2.8.2.14), encoded by Sult2a8 or Sult2a6 or Sult2a2 or Sult2a3 or Sult2a4 or Sult2a1 or Sult2a5 or Sult2a7.
- cysteine + O2 -> 3-sulfinoalanine + 2 H+ in the cytosol. HMR_3908 (EC 1.13.11.20), encoded by Cdo1. PMID 7524679.
- 3-sulfinoalanine + 2 H+ -> CO2 + hypotaurine in the cytosol. HMR_3910 (EC 4.1.1.15, 4.1.1.29), encoded by Csad or Gad2 or Gad1. PMID 1516767, 6128735, 6956856.
- 2 3-sulfinoalanine + 2 H+ + O2 -> 2 L-cysteate in the cytosol. HMR_8063, no gene assigned.
- H+ + L-cysteate -> CO2 + taurine in the cytosol. HMR_8065 (EC 4.1.1.15, 4.1.1.29), encoded by Csad or Gad2 or Gad1.
- cysteamine + O2 -> H+ + hypotaurine in the cytosol. HMR_4679 (EC 1.13.11.19), encoded by Ado. PMID 17153586, 17581819, 3657558.
- 2 3-sulfinoalanine + 2 H+ + O2 -> 2 L-cysteate in the mitochondria. HMR_8064, no gene assigned.
- cholesterol + H+ + NADPH + O2 -> H2O + NADP+ + 24-hydroxycholesterol in the endoplasmic reticulum. Cytochrome P450, Family 46, Subfamily A, Polypeptide 1 (EC 1.14.13.98), encoded by Cyp46a1.
- H+ + NADPH + O2 + 24-hydroxycholesterol -> H2O + NADP+ + cholest-5-ene-3beta,7alpha,24(S)-triol in the endoplasmic reticulum. Oxysterol 7-Alpha-Hydroxylase (EC 1.14.13.15), encoded by Cyp39a1.
- NAD+ + 7alpha-hydroxycholesterol <-> 7alpha-hydroxycholest-4-en-3-one + H+ + NADH in the cytosol. Steroid Delta-Isomerase (EC 5.3.3.1), no gene assigned. PMID 10599696, 11067870, 11454857, 1401999.
- 7alpha-hydroxycholest-4-en-3-one + H+ + NADPH -> 7alpha-hydroxy-5beta-cholestan-3-one + NADP+ in the cytosol. HMR_1673 (EC 1.3.1.3, 1.3.99.6), encoded by Akr1d1. PMID 7508385.
- 5beta-cholestan-3alpha,7alpha,12alpha-triol + H+ + NADPH + O2 -> H2O + NADP+ + 5beta-cholestane-3alpha,7alpha,12alpha,25-tetrol in the cytosol. Quinine 3-Monooxygenase (EC 1.14.13.67), no gene assigned. PMID 10706592, 11454857, 9931427.
- H+ + NADPH + O2 + 5beta-cholestane-3alpha,7alpha,12alpha,25-tetrol -> H2O + NADP+ + 5beta-cholestane-3alpha,7alpha,12alpha,23,25-pentol in the cytosol. Quinine 3-Monooxygenase (EC 1.14.13.67), no gene assigned. PMID 10706592, 11454857, 9931427.
- H+ + NADPH + O2 + 5beta-cholestane-3alpha,7alpha,12alpha,25-tetrol -> H2O + NADP+ + 5beta-cholestane-3alpha,7alpha,12alpha,24r,25-pentol in the cytosol. Quinine 3-Monooxygenase (EC 1.14.13.67), no gene assigned. PMID 10706592, 11454857, 9931427.
- H+ + NADPH + O2 + 5beta-cholestane-3alpha,7alpha,12alpha,25-tetrol -> H2O + NADP+ + 5beta-cholestane-3alpha,7alpha,12alpha,25,27-pentol in the cytosol. Quinine 3-Monooxygenase (EC 1.14.13.67), no gene assigned. PMID 10706592, 11454857, 9931427.
- 5beta-cholestane-3alpha,7alpha-diol + H+ + NADPH + O2 -> H2O + NADP+ + 5beta-cholestane-3alpha,7alpha,27-triol in the cytosol. RE1826 (EC 1.1.1.1), no gene assigned. PMID 11454857.
- NAD+ + 5beta-cholestane-3alpha,7alpha,27-triol <-> 3alpha,7alpha-dihydroxy-5beta-cholestan-26-al + H+ + NADH in the cytosol. RE1804 (EC 1.5.3.11), no gene assigned. PMID 9660774.
- 3alpha,7alpha-dihydroxy-5beta-cholestan-26-al + H2O + NAD+ <-> 3alpha,7alpha-dihydroxy-5beta-cholestanate + 2 H+ + NADH in the cytosol. HMR_1692 (EC 1.2.1.3), encoded by Aldh3a2 or Aldh9a1 or Aldh2 or Aldh1b1 or Aldh7a1. PMID 11182138, 8155713, 9538213.
- 3alpha,7alpha-dihydroxy-5beta-cholestanate + ATP + CoA -> 25(R)DHCA-CoA + AMP + PPi in the cytosol. HMR_1697 (EC 6.2.1.28, 6.2.1.7), encoded by Slc27a2 or Slc27a5. PMID 10479480, 10749848, 11980911.
- 25(R)DHCA-CoA + CoA + O2 -> chenodeoxycholoyl-CoA + H2O + propanoyl-CoA in the cytosol. Propionyl Coenzyme A C2-Trimethyltridecanoyltransferase (EC 2.3.1.154), no gene assigned. PMID 10706581.
- chenodeoxycholoyl-CoA + H2O -> chenodiol + CoA + H+ in the cytosol. HMR_1718 (EC 3.1.2.2), encoded by Acot2 or Acot3 or Acot7 or Baat or Acot5 or Acot6 or Acot4 or Acot1 or ENSMUSG00000113475. PMID 11673457, 11454857, 10944470, 10817395.
- AMP + chenodeoxycholoyl-CoA + PPi <-> ATP + chenodiol + CoA in the cytosol. HMR_1726 (EC 6.2.1.7), encoded by Slc27a2 or Slc27a5. PMID 10749848, 10884298, 15026425, 438652, 6173037.
- chenodiol + PAPS -> H+ + PAP + sulfochenodeoxycholate in the cytosol. HMR_1729 (EC 2.8.2.14), encoded by Sult2a8 or Sult2a6 or Sult2a2 or Sult2a3 or Sult2a4 or Sult2a1 or Sult2a5 or Sult2a7.
- 3alpha,7alpha-dihydroxy-5beta-cholestan-26-al + H2O + NADP+ <-> 3alpha,7alpha-dihydroxy-5beta-cholestanate + 2 H+ + NADPH in the cytosol. RE1807 (EC 5.3.3.8), no gene assigned. PMID 9660774.
- NADP+ + 5beta-cholestane-3alpha,7alpha,12alpha,24s,25-pentol <-> H+ + NADPH + 3alpha,7alpha,12alpha,25-tetrahydroxy-5beta-cholestane-24-one in the cytosol. RE2633 (EC 1.11.1.7), no gene assigned. PMID 10706592, 9931427.
- 3alpha,7alpha,12alpha-trihydroxy-5beta-cholestanate + 2 H+ + NADH <-> H2O + NAD+ + 3alpha,7alpha,12alpha-trihydroxy-5beta-cholestan-27-al in the endoplasmic reticulum. Aldehyde Dehydrogenase (NAD+) (EC 1.2.1.3), encoded by Aldh3a2 or Aldh3a1. PMID 1591235.
- H+ + NADPH + O2 + Chenodeoxycholate -> 2 H2O + NADP+ + 7-Ketolithocholate in the cytosol. Formation of 7-Ketolithocholate, no gene assigned. PMID 11344576, 6631218.
- H+ + NADPH + 7-Ketolithocholate -> NADP+ + ursodeoxycholate in the cytosol. Formation of Ursodeoxycholate, no gene assigned. PMID 11344576, 6631218.
- ATP + CoA + ursodeoxycholate -> AMP + PPi + Ursodeoxycholyl Coenzyme A in the cytosol. Formation of Ursodeoxycholyl Coa, no gene assigned. PMID 11344576, 6631218.
- PAPS + ursodeoxycholate -> H+ + PAP + Ursodeoxycholic acid 3-sulfate in the cytosol. Ursodeoxycholic acid sulfotransferase (EC 2.8.2.14), encoded by Sult2a8 or Sult2a6 or Sult2a2 or Sult2a3 or Sult2a4 or Sult2a1 or Sult2a5 or Sult2a7. PMID 16949895, 19131563, 25210150.
- ATP + CoA + ursodeoxycholate -> AMP + PPi + ursodeoxycholoyl-CoA in the cytosol. HMR_10128, no gene assigned.
- H2O + ursodeoxycholoyl-CoA -> CoA + H+ + ursodeoxycholate in the cytosol. HMR_10129, no gene assigned.
- H+ + NADPH + O2 + Chenodeoxycholate -> 2 H2O + NADP+ + 3-Dehydrochenodeoxychollyc acid; 7oxo-3alpha-hydroxy-5beta-cholan-24-oic acid in the cytosol. 3-dehydro-chenodehydroxycholic acid formation (EC 1.14.13.97), encoded by Cyp3a25 or Cyp3a13 or Cyp3a16 or Cyp3a44 or Cyp3a11 or Cyp3a59 or Cyp3a57 or Cyp3a41a or Cyp3a41b. PMID 15708356, 17263554.
- cholate + UDP-glucuronate -> UDP + Cholic acid-24glucuronide, CA-24G in the endoplasmic reticulum. UDP-Glucuronosyltransferase (UGT) (cholic acid) (EC 2.4.1.17), encoded by Ugt2a1 or ENSMUSG00000107180. PMID 10529008, 8244999, 21995321, 23756265.
- UDP-glucuronate + Chenodeoxycholate -> UDP + Chenodeoxycholic acid-24glucuronide, CDCA-24G in the cytosol. UDP-Glucuronosyltransferase (UGT) cytosolic (chenodeoxycholic acid) (EC 2.4.1.17), encoded by Ugt2a3 or Ugt1a5 or Ugt1a2 or Ugt2a1 or ENSMUSG00000107180. PMID 17058234, 23756265, 25210150.
- UDP-glucuronate + Chenodeoxycholate -> UDP + Chenodeoxycholic acid-24glucuronide, CDCA-24G in the endoplasmic reticulum. UDP-Glucuronosyltransferase (UGT) (chenodeoxycholic acid) (EC 2.4.1.17), encoded by Ugt2a3 or Ugt1a5 or Ugt1a2 or Ugt2a1 or ENSMUSG00000107180. PMID 17058234, 23756265, 25210150.
- UDP-glucuronate + Chenodeoxycholate -> UDP + Chenodeoxycholic acid-3glucuronide, CDCA-3G in the cytosol. UDP-Glucuronosyltransferase (UGT) cytosolic (chenodeoxycholic acid) (EC 2.4.1.17), encoded by Ugt2a3 or Ugt2a1 or ENSMUSG00000107180. PMID 17058234, 23756265, 25210150, 16749861, 10529008.
- UDP-glucuronate + Chenodeoxycholate -> UDP + Chenodeoxycholic acid-3glucuronide, CDCA-3G in the endoplasmic reticulum. UDP-Glucuronosyltransferase (UGT) ER (chenodeoxycholic acid) (EC 2.4.1.17), encoded by Ugt2a3 or Ugt2a1 or ENSMUSG00000107180. PMID 17058234, 23756265, 25210150, 16749861, 10529008.
- H+ + NADPH + O2 + Chenodeoxycholate -> H2O + NADP+ + Hyocholic acid; gamma-Muricholate in the cytosol. Chenodeoxycholic acid 6alpha-hydroxylase (EC 1.14.13.97), encoded by Cyp3a25 or Cyp3a13 or Cyp3a16 or Cyp3a44 or Cyp3a11 or Cyp3a59 or Cyp3a57 or Cyp3a41a or Cyp3a41b. PMID 10216279, 17263554.
- UDP-glucuronate + Hyocholic acid; gamma-Muricholate -> UDP + Hyocholic acid-24glucuronide, HCA-24G in the cytosol. UDP-Glucuronosyltransferase (UGT) cytosolic (hyocholic acid) (EC 2.4.1.17), encoded by Ugt2a3 or Ugt2a1 or ENSMUSG00000107180. PMID 10529008, 8244999, 21995321, 23756265.
- UDP-glucuronate + Hyocholic acid; gamma-Muricholate -> UDP + Hyocholic acid-24glucuronide, HCA-24G in the endoplasmic reticulum. UDP-Glucuronosyltransferase (UGT) (hyocholic acid) (EC 2.4.1.17), encoded by Ugt2a3 or Ugt2a1 or ENSMUSG00000107180. PMID 10529008, 8244999, 21995321, 23756265.
- UDP-glucuronate + hyodeoxycholate -> H+ + UDP + Hyodeoxycholic acid-24glucuronide, HDCA-24G in the endoplasmic reticulum. UDP-Glucuronosyltransferase (UGT) (hyodeoxycholic acid) (EC 2.4.1.17), encoded by Ugt2a3 or Ugt1a5 or Ugt1a2 or Ugt2a1 or ENSMUSG00000107180. PMID 10529008, 8244999, 21995321, 23756265.
- UDP-glucuronate + hyodeoxycholate -> H+ + UDP + Hyodeoxycholic acid-6glucuronide, HDCA-6G in the endoplasmic reticulum. UDP-Glucuronosyltransferase (UGT) ER (hyodeoxycholic acid) (EC 2.4.1.17), encoded by Ugt2a3 or Ugt2a1 or ENSMUSG00000107180. PMID 10529008, 8244999, 23756265.
- lithocholate + UDP-glucuronate -> UDP + Lithocholic acid-24glucuronide, CDCA-24G in the endoplasmic reticulum. UDP-Glucuronosyltransferase (UGT) ER (lithocholic acid) (EC 2.4.1.17), encoded by Ugt2a3 or Ugt1a5 or Ugt1a2 or Ugt2a1 or ENSMUSG00000107180. PMID 17058234, 23756265, 25210150.
- lithocholate + UDP-glucuronate -> UDP + Lithocholic acid-3glucuronide, CDCA-3G in the endoplasmic reticulum. UDP-Glucuronosyltransferase (UGT) ER (lithocholic acid) (EC 2.4.1.17), encoded by Ugt2a3 or Ugt2a1 or ENSMUSG00000107180. PMID 17058234, 23756265, 25210150, 16749861, 10529008, 21995321.
- PAPS + taurodeoxycholate -> H+ + PAP + Taurodeoxycholic acid 3-sulfate in the cytosol. Taurodeoxycholic acid sulfotransferase (EC 2.8.2.14), encoded by Sult2a8 or Sult2a6 or Sult2a2 or Sult2a3 or Sult2a4 or Sult2a1 or Sult2a5 or Sult2a7. PMID 16949895, 19131563, 25210150.
- ATP + CoA + alpha-muricholic acid -> AMP + PPi + alpha-muricholoyl-CoA in the cytosol. HMR_10080, no gene assigned. PMID 17404808, 19498215.
- H2O + alpha-muricholoyl-CoA -> CoA + H+ + alpha-muricholic acid in the cytosol. HMR_10092, no gene assigned. PMID 12810727, 6884990.
- ATP + CoA + beta-muricholic acid -> AMP + PPi + beta-muricholoyl-CoA in the cytosol. HMR_10094 (EC 6.2.1.7), no gene assigned. PMID 12810727, 6884990.
- H2O + beta-muricholoyl-CoA -> CoA + H+ + beta-muricholic acid in the cytosol. HMR_10095, no gene assigned. PMID 12810727, 6884990.
- ATP + CoA + omega-muricholic acid -> AMP + PPi + omega-muricholoyl-CoA in the cytosol. HMR_10097 (EC 6.2.1.7), no gene assigned. PMID 12810727, 6884990.
- H2O + omega-muricholoyl-CoA -> CoA + H+ + omega-muricholic acid in the cytosol. HMR_10098, no gene assigned. PMID 12810727, 6884990.
- ATP + CoA + hyocholic acid -> AMP + PPi + hyocholoyl-CoA in the cytosol. HMR_10105 (EC 6.2.1.7), no gene assigned. PMID 12810727, 6884990.
- H2O + hyocholoyl-CoA -> CoA + H+ + hyocholic acid in the cytosol. HMR_10106, no gene assigned. PMID 12810727, 6884990.
- ATP + CoA + dehydrocholic acid -> AMP + PPi + dehydrocholoyl-CoA in the cytosol. HMR_10111 (EC 6.2.1.7), no gene assigned. PMID 12810727, 6884990.
- H2O + dehydrocholoyl-CoA -> CoA + H+ + dehydrocholic acid in the cytosol. HMR_10112, no gene assigned. PMID 12810727, 6884990.